Target: Slc19a1
Organism: Rattus norvegicus (translated from human by orthology)
Evidence: text mining, prediction, high-throughput screens or automatic expansion of pathway diagrams; not curated as such by hand
Identifier: Q62866
Protein name: Reduced folate transporter

Text-mined or predicted regulation:
- A6HQV2 induces transcription of Slc19a1 [TFactS, DoRothEA confidence D; PMID 18924150]
- Gata1 (Erythroid transcription factor) induces transcription of Slc19a1 [GEREDB; PMID 16225938]
- Sp3 induces transcription of Slc19a1 [ExTRI; PMID 12519783]
- Transcription factors without a cited paper, each regulates transcription of Slc19a1: A0A8I5ZMQ8, Esr1, Fos, Foxa1, Foxp1, Hnf4a, Mitf [PAZAR, DoRothEA confidence D]; A0A8I6AMA1, A6JCE7, A6JL60, A6K4S7, Clock, Crem, Erg, Fli1, Foxp2, Hsf1, Kdm5b, Maf, Mbd2, Mbd3, Mnt, Nr2f1, Pax5, Prdm14, Rara, Relb, Setdb1, Zeb1 [ReMap, DoRothEA confidence D]; A6KCI3 [RegNetwork, TRED, DoRothEA confidence D]; Srebf2, Tp63, Zbtb7a [HOCOMOCO, ReMap, DoRothEA confidence C]; Tcf3 [ARACNe-GTEx, ReMap, DoRothEA confidence C]; Tfap2c [JASPAR, PAZAR, DoRothEA confidence C]